# One carbon pool by folate - Kushneria marisflavi
KEGG pathway kma00670
Organism: Kushneria marisflavi (Prokaryotes > Bacteria > other Gammaproteobacteria > Kushneria)
Projected from a reference pathway through KEGG orthologs, so not all of it need apply to this organism.
Class: Metabolism > Metabolism of cofactors and vitamins

[C1-unit interconversion, prokaryotes (module M00140, partly present)]
1. Tetrahydrofolate <=> 5,10-Methylenetetrahydrofolate. 5,10-Methylenetetrahydrofolate + Glycine + H2O <=> Tetrahydrofolate + L-Serine (R00945, EC 2.1.2.1). Catalysed by glycine hydroxymethyltransferase: glyA (B9H00_06820), glyA (B9H00_08925), glyA (B9H00_13485).
2. 5,10-Methylenetetrahydrofolate <=> 5,10-Methenyltetrahydrofolate. 5,10-Methylenetetrahydrofolate + NADP+ <=> 5,10-Methenyltetrahydrofolate + NADPH (R01220, EC 1.5.1.5). Catalysed by methylenetetrahydrofolate dehydrogenase (NADP+) / methenyltetrahydrofolate cyclohydrolase: B9H00_00705.
3. 5,10-Methenyltetrahydrofolate <=> 10-Formyltetrahydrofolate. 5,10-Methenyltetrahydrofolate + H2O <=> 10-Formyltetrahydrofolate + H+ (R01655, EC 3.5.4.9). Catalysed by methylenetetrahydrofolate dehydrogenase (NADP+) / methenyltetrahydrofolate cyclohydrolase: B9H00_00705.
4. 10-Formyltetrahydrofolate <=> Tetrahydrofolate. Reaction R00943. No gene is listed for this step.

[Further reactions]
  5-Methyltetrahydrofolate <=> Tetrahydrofolate. 5-Methyltetrahydrofolate + L-Homocysteine <=> Tetrahydrofolate + L-Methionine (R00946, EC 2.1.1.13). Catalysed by 5-methyltetrahydrofolate--homocysteine methyltransferase: B9H00_00300.
  Tetrahydrofolate <=> 5,10-Methylenetetrahydrofolate. [Protein]-S8-aminomethyldihydrolipoyllysine + Tetrahydrofolate <=> Dihydrolipoylprotein + 5,10-Methylenetetrahydrofolate + Ammonia (R04125, EC 2.1.2.10). Catalysed by glycine cleavage system T protein (aminomethyltransferase): gcvT (B9H00_16635).
  5,10-Methylenetetrahydrofolate <=> Dihydrofolate. dUMP + 5,10-Methylenetetrahydrofolate <=> Dihydrofolate + dTMP (R02101, EC 2.1.1.45). Catalysed by thymidylate synthase: B9H00_13745.
  Dihydrofolate <=> Tetrahydrofolate. Tetrahydrofolate + NAD+ <=> Dihydrofolate + NADH + H+ (R00936, EC 1.5.1.3). Catalysed by dihydrofolate reductase: B9H00_13750; dihydromonapterin reductase / dihydrofolate reductase: B9H00_12560.
  Dihydrofolate <=> Tetrahydrofolate. Tetrahydrofolate + NADP+ <=> Dihydrofolate + NADPH + H+ (R00939, EC 1.5.1.3). Catalysed by dihydrofolate reductase: B9H00_13750; dihydromonapterin reductase / dihydrofolate reductase: B9H00_12560.
  5,10-Methylenetetrahydrofolate => 5-Methyltetrahydrofolate. 5-Methyltetrahydrofolate + NAD+ <=> 5,10-Methylenetetrahydrofolate + NADH + H+ (R07168, EC 1.5.1.54). Catalysed by methylenetetrahydrofolate reductase (NADH): B9H00_10880.
  5,10-Methenyltetrahydrofolate => Folinic acid. Folinic acid <=> 5,10-Methenyltetrahydrofolate + H2O (R02300, EC 2.1.2.10). Catalysed by glycine cleavage system T protein (aminomethyltransferase): gcvT.
  Folinic acid => 5,10-Methenyltetrahydrofolate. ATP + Folinic acid + H+ <=> ADP + Orthophosphate + 5,10-Methenyltetrahydrofolate (R02301, EC 6.3.3.2). Catalysed by 5-formyltetrahydrofolate cyclo-ligase: B9H00_08030.
  5,10-Methenyltetrahydrofolate => Tetrahydrofolate. 5'-Phosphoribosylglycinamide + 5,10-Methenyltetrahydrofolate + H2O <=> 5'-Phosphoribosyl-N-formylglycinamide + Tetrahydrofolate (R04326, EC 2.1.2.2). Catalysed by phosphoribosylglycinamide formyltransferase 1: B9H00_15615.
  10-Formyltetrahydrofolate => Tetrahydrofolate. 10-Formyltetrahydrofolate + H2O <=> Formate + Tetrahydrofolate (R00944, EC 3.5.1.10). Catalysed by formyltetrahydrofolate deformylase: B9H00_06795, B9H00_16100, B9H00_08900.
  10-Formyltetrahydrofolate => Tetrahydrofolate. L-Methionyl-tRNA + 10-Formyltetrahydrofolate <=> Tetrahydrofolate + N-Formylmethionyl-tRNA (R03940, EC 2.1.2.9). Catalysed by methionyl-tRNA formyltransferase: B9H00_04940.
  10-Formyltetrahydrofolate <=> Tetrahydrofolate. 10-Formyltetrahydrofolate + 5'-Phosphoribosylglycinamide <=> Tetrahydrofolate + 5'-Phosphoribosyl-N-formylglycinamide (R04325, EC 2.1.2.2). Catalysed by phosphoribosylglycinamide formyltransferase 1: B9H00_15615.
  10-Formyltetrahydrofolate <=> Tetrahydrofolate. 10-Formyltetrahydrofolate + 1-(5'-Phosphoribosyl)-5-amino-4-imidazolecarboxamide <=> Tetrahydrofolate + 1-(5'-Phosphoribosyl)-5-formamido-4-imidazolecarboxamide (R04560, EC 2.1.2.3). Catalysed by phosphoribosylaminoimidazolecarboxamide formyltransferase / IMP cyclohydrolase: B9H00_01355.
  Folate => Tetrahydrofolate. Tetrahydrofolate + 2 NAD+ <=> Folate + 2 NADH + 2 H+ (R00937, EC 1.5.1.3). Catalysed by dihydrofolate reductase: B9H00_13750.
  Folate => Tetrahydrofolate. Tetrahydrofolate + 2 NADP+ <=> Folate + 2 NADPH + 2 H+ (R00940, EC 1.5.1.3). Catalysed by dihydrofolate reductase: B9H00_13750.
  Folate <=> Dihydrofolate. Dihydrofolate + NAD+ <=> Folate + NADH + H+ (R02235, EC 1.5.1.3). Catalysed by dihydrofolate reductase: B9H00_13750.
  Folate <=> Dihydrofolate. Dihydrofolate + NADP+ <=> Folate + NADPH + H+ (R02236, EC 1.5.1.3). Catalysed by dihydrofolate reductase: B9H00_13750.

[Modules complete in this genome]
  Tetrahydrofolate biosynthesis, GTP => THF (M00126)
  Betaine biosynthesis, choline => betaine (M00555)
  Glycine cleavage system (M00621)
